Vesicle trafficking > endocytic trafficking > endocytic recycling
Triticum dicoccoides, MapMan bin assignment (PLAZA 5.0)

Identifier: 22.4.4
Parent bin: Vesicle trafficking > endocytic trafficking
Child terms with annotated genes: Vesicle trafficking > endocytic trafficking > endocytic recycling > regulatory protein (EHD) (6)

Vesicle trafficking > endocytic trafficking > endocytic recycling > regulatory protein (EHD) (6):
- LOC119315358 (EH domain-containing protein 1-like)
- LOC119325873 (EH domain-containing protein 1-like)
- LOC119328222 (EH domain-containing protein 1-like)
- LOC119336516 (EH domain-containing protein 1-like)
- LOC119352331 (EH domain-containing protein 1-like)
- TRIDC2BG082790
